Clusters of the STRING functional association network
Organism: Actinomadura madurae
Each line gives the genes, then the name.

SFN15095.1 (3-phenylpropionate/trans-cinnamate dioxygenase ferredoxin reductase su); SFN20017.1 (3-phenylpropionate/trans-cinnamate dioxygenase ferredoxin reductase su); SFN88943.1 (UDP-MurNAc hydroxylase); SFO50265.1 (MFS transporter, NNP family, nitrate/nitrite transporter); SFO50317.1 (Assimilatory nitrate reductase catalytic subunit); SFO50339.1 (Nitrite reductase (NADH) small subunit); SFO54672.1 (Reductase C-terminal); SFO78728.1 (Assimilatory nitrate reductase (NADH) beta subunit); SFO78754.1 (Assimilatory nitrite reductase (NAD(P)H) large subunit precursor); SFO92112.1 (MFS transporter, NNP family, nitrate/nitrite transporter); SFO92143.1 (Respiratory nitrate reductase alpha subunit apoprotein); SFO92174.1 (Respiratory nitrate reductase beta subunit); SFO92203.1 (Respiratory nitrate reductase chaperone NarJ); SFO92232.1 (Respiratory nitrate reductase gamma subunit); SFP97041.1 (3-phenylpropionate/trans-cinnamate dioxygenase ferredoxin subunit); SFQ28760.1 (Phenylpropionate dioxygenase ferredoxin subunit); SFQ28782.1 (3-phenylpropionate/trans-cinnamate dioxygenase ferredoxin reductase su); SFQ36004.1 (Ferredoxin subunit of nitrite reductase or a ring-hydroxylating dioxyg) -> Nitrate metabolic process, and Reductase C-terminal
SFO50265.1 (MFS transporter, NNP family, nitrate/nitrite transporter); SFO50317.1 (Assimilatory nitrate reductase catalytic subunit); SFO50339.1 (Nitrite reductase (NADH) small subunit); SFO78728.1 (Assimilatory nitrate reductase (NADH) beta subunit); SFO78754.1 (Assimilatory nitrite reductase (NAD(P)H) large subunit precursor); SFO92112.1 (MFS transporter, NNP family, nitrate/nitrite transporter); SFO92143.1 (Respiratory nitrate reductase alpha subunit apoprotein); SFO92174.1 (Respiratory nitrate reductase beta subunit); SFO92203.1 (Respiratory nitrate reductase chaperone NarJ); SFO92232.1 (Respiratory nitrate reductase gamma subunit) -> Nitrate metabolic process, and Nitrate import
SFO92112.1 (MFS transporter, NNP family, nitrate/nitrite transporter); SFO92143.1 (Respiratory nitrate reductase alpha subunit apoprotein); SFO92174.1 (Respiratory nitrate reductase beta subunit); SFO92203.1 (Respiratory nitrate reductase chaperone NarJ); SFO92232.1 (Respiratory nitrate reductase gamma subunit) -> Nitrate metabolic process
SFO24352.1 (Anaerobic selenocysteine-containing dehydrogenase); SFO57656.1 (Formate dehydrogenase iron-sulfur subunit); SFO91573.1 (Formate dehydrogenase major subunit); SFO91603.1 (Formate dehydrogenase major subunit); SFQ11428.1 (Formate dehydrogenase subunit gamma) -> Molybdopterin oxidoreductase Fe4S4 domain, and 4Fe-4S dicluster domain
SFN11748.1 (Molybdate transport system substrate-binding protein); SFN26704.1 (Molybdenum-pterin binding domain-containing protein); SFN26733.1 (Molybdate transport system substrate-binding protein); SFN26759.1 (Molybdate transport system permease protein); SFN26785.1 (Molybdate transport system ATP-binding protein); SFN59720.1 (Oxidoreductase alpha (molybdopterin) subunit); SFO33547.1 (ThiS family protein); SFO67397.1 (Molybdopterin synthase catalytic subunit); SFO80623.1 (Hypothetical protein); SFO80656.1 (Molybdopterin-guanine dinucleotide biosynthesis protein A); moaA (Cyclic pyranopterin monophosphate synthase subunit MoaA); SFP59107.1 (Molybdopterin molybdochelatase); moaC (Cyclic pyranopterin monophosphate synthase subunit MoaC); SFP59174.1 (Molybdenum cofactor synthesis domain-containing protein); fdhD (FdhD protein) -> Prosthetic group metabolic process, and Molybdate ion transport
SFN59720.1 (Oxidoreductase alpha (molybdopterin) subunit); SFO33547.1 (ThiS family protein); SFO67397.1 (Molybdopterin synthase catalytic subunit); SFO80623.1 (Hypothetical protein); SFO80656.1 (Molybdopterin-guanine dinucleotide biosynthesis protein A); moaA (Cyclic pyranopterin monophosphate synthase subunit MoaA); SFP59107.1 (Molybdopterin molybdochelatase); moaC (Cyclic pyranopterin monophosphate synthase subunit MoaC); SFP59174.1 (Molybdenum cofactor synthesis domain-containing protein); fdhD (FdhD protein) -> Prosthetic group metabolic process
SFO67397.1 (Molybdopterin synthase catalytic subunit); moaA (Cyclic pyranopterin monophosphate synthase subunit MoaA); SFP59107.1 (Molybdopterin molybdochelatase); moaC (Cyclic pyranopterin monophosphate synthase subunit MoaC); SFP59174.1 (Molybdenum cofactor synthesis domain-containing protein) -> Prosthetic group metabolic process
SFN11748.1 (Molybdate transport system substrate-binding protein); SFN26704.1 (Molybdenum-pterin binding domain-containing protein); SFN26733.1 (Molybdate transport system substrate-binding protein); SFN26759.1 (Molybdate transport system permease protein); SFN26785.1 (Molybdate transport system ATP-binding protein) -> Molybdate ion transport, and TOBE domain
SFN19776.1 (Oxidoreductase molybdopterin binding domain-containing protein); SFN21219.1 (Hypothetical protein); SFN21240.1 (Oxidoreductase molybdopterin binding domain-containing protein); cysH (Phosphoadenylylsulfate reductase (thioredoxin)); SFN54642.1 (Sulfite reductase (ferredoxin)); SFN92004.1 (Sulfate adenylyltransferase subunit 2); SFN92038.1 (Sulfate adenylyltransferase subunit 1); SFN92553.1 (Sulfate adenylyltransferase); SFP49484.1 (Sulfate transport system substrate-binding protein); SFP49525.1 (Sulfate transport system permease protein); SFP49568.1 (Sulfate transport system permease protein); cysA (Sulfate transport system ATP-binding protein); SFP49635.1 (Rrf2 family protein); SFQ11401.1 (Oxidoreductase molybdopterin binding domain-containing protein); SFQ29182.1 (Hypothetical protein) -> Mixed, incl. Sulfate transport, and Sulfate assimilation
cysH (Phosphoadenylylsulfate reductase (thioredoxin)); SFN54642.1 (Sulfite reductase (ferredoxin)); SFN92004.1 (Sulfate adenylyltransferase subunit 2); SFN92038.1 (Sulfate adenylyltransferase subunit 1); SFN92553.1 (Sulfate adenylyltransferase); SFP49484.1 (Sulfate transport system substrate-binding protein); SFP49525.1 (Sulfate transport system permease protein); SFP49568.1 (Sulfate transport system permease protein); cysA (Sulfate transport system ATP-binding protein); SFP49635.1 (Rrf2 family protein) -> Sulfate transport, and Sulfate assimilation
cysH (Phosphoadenylylsulfate reductase (thioredoxin)); SFN54642.1 (Sulfite reductase (ferredoxin)); SFN92004.1 (Sulfate adenylyltransferase subunit 2); SFN92038.1 (Sulfate adenylyltransferase subunit 1); SFN92553.1 (Sulfate adenylyltransferase) -> Sulfate adenylyltransferase activity, and Sulfate reduction
SFN31092.1 (Glyoxylase, beta-lactamase superfamily II); SFN31860.1 (Transcriptional regulator, LacI family); SFN32007.1 (Hypothetical protein); SFN32028.1 (Hypothetical protein); SFN32050.1 (aspartyl/glutamyl-tRNA(Asn/Gln) amidotransferase subunit A); SFN32074.1 (Biotin/methionine sulfoxide reductase); SFN32096.1 (3-mercaptopyruvate sulfurtransferase SseA, contains two rhodanese doma); SFN32121.1 (Cystathione beta-lyase); SFN32147.1 (Predicted metal-dependent enzyme of the double-stranded beta helix sup); thiL (Thiamine-phosphate kinase); SFN07480.1 (Hydroxymethylpyrimidine/phosphomethylpyrimidine kinase); SFN04759.1 (Cysteine desulfurase); SFN12559.1 (Rrf2 family protein); SFN18619.1 (tRNA 2-thiouridine synthesizing protein A); SFN18645.1 (Cysteine desulfurase); thiI (Thiamine biosynthesis protein ThiI); thiG (Thiazole-phosphate synthase); SFN19971.1 (Sulfur carrier protein ThiS); SFN19992.1 (Glycine oxidase); thiE (Thiamine-phosphate pyrophosphorylase); SFN44334.1 (Secondary thiamine-phosphate synthase enzyme); SFN60988.1 (Ribosomal protein S18 acetylase RimI); SFN88165.1 (Fe-S cluster assembly iron-binding protein IscA); SFN89670.1 (Selenocysteine lyase/Cysteine desulfurase); SFO35794.1 (Protein-tyrosine-phosphatase); thiC (Hydroxymethylpyrimidine synthase); SFO59943.1 (tRNA 2-thiouridine synthesizing protein A); rsgA (Ribosome biogenesis GTPase); SFO67945.1 (Adenylyltransferase and sulfurtransferase); SFO64383.1 (Glyoxylase, beta-lactamase superfamily II); SFO75252.1 (Selenocysteine lyase/Cysteine desulfurase); SFO74014.1 (Cysteine desulfurase); SFO74033.1 (Rhodanese-related sulfurtransferase); SFO74051.1 (Glyoxylase, beta-lactamase superfamily II); SFO74068.1 (Predicted arabinose efflux permease, MFS family); SFP07316.1 (Thiamine-monophosphate kinase); SFP09989.1 (Rhodanese-related sulfurtransferase); SFP10360.1 (Thiaminase (transcriptional activator TenA)); SFP24182.1 (Selenocysteine lyase/Cysteine desulfurase); SFP49353.1 (Hypothetical protein); SFP44428.1 (P-aminobenzoate N-oxygenase AurF); truA (tRNA pseudouridine38-40 synthase); SFP80323.1 (Lactoylglutathione lyase); SFP99658.1 (Hypothetical protein); SFP96738.1 (Hypothetical protein); SFP96947.1 (Metal-sulfur cluster biosynthetic enzyme); SFP96971.1 (Nitrogen fixation protein NifU); SFP96996.1 (Cysteine desulfurase / selenocysteine lyase); SFP97018.1 (Fe-S cluster assembly ATP-binding protein); SFP97064.1 (Fe-S cluster assembly protein SufD); SFP97082.1 (Iron-regulated ABC transporter membrane component SufB); SFQ16114.1 (Glyoxylase, beta-lactamase superfamily II); SFQ40190.1 (Thiaminase) -> Mixed, incl. Thiamine metabolism, and Rhodanese Homology Domain
SFN31092.1 (Glyoxylase, beta-lactamase superfamily II); SFN31860.1 (Transcriptional regulator, LacI family); SFN32007.1 (Hypothetical protein); SFN32028.1 (Hypothetical protein); SFN32050.1 (aspartyl/glutamyl-tRNA(Asn/Gln) amidotransferase subunit A); SFN32074.1 (Biotin/methionine sulfoxide reductase); SFN32096.1 (3-mercaptopyruvate sulfurtransferase SseA, contains two rhodanese doma); SFN32121.1 (Cystathione beta-lyase); SFN32147.1 (Predicted metal-dependent enzyme of the double-stranded beta helix sup); SFN04759.1 (Cysteine desulfurase); SFN12559.1 (Rrf2 family protein); SFN18619.1 (tRNA 2-thiouridine synthesizing protein A); SFN18645.1 (Cysteine desulfurase); thiI (Thiamine biosynthesis protein ThiI); SFN60988.1 (Ribosomal protein S18 acetylase RimI); SFN88165.1 (Fe-S cluster assembly iron-binding protein IscA); SFN89670.1 (Selenocysteine lyase/Cysteine desulfurase); SFO35794.1 (Protein-tyrosine-phosphatase); SFO59943.1 (tRNA 2-thiouridine synthesizing protein A); SFO64383.1 (Glyoxylase, beta-lactamase superfamily II); SFO75252.1 (Selenocysteine lyase/Cysteine desulfurase); SFO74014.1 (Cysteine desulfurase); SFO74033.1 (Rhodanese-related sulfurtransferase); SFO74051.1 (Glyoxylase, beta-lactamase superfamily II); SFO74068.1 (Predicted arabinose efflux permease, MFS family); SFP09989.1 (Rhodanese-related sulfurtransferase); SFP24182.1 (Selenocysteine lyase/Cysteine desulfurase); SFP49353.1 (Hypothetical protein); SFP44428.1 (P-aminobenzoate N-oxygenase AurF); truA (tRNA pseudouridine38-40 synthase); SFP80323.1 (Lactoylglutathione lyase); SFP99658.1 (Hypothetical protein); SFP96738.1 (Hypothetical protein); SFP96947.1 (Metal-sulfur cluster biosynthetic enzyme); SFP96971.1 (Nitrogen fixation protein NifU); SFP96996.1 (Cysteine desulfurase / selenocysteine lyase); SFP97018.1 (Fe-S cluster assembly ATP-binding protein); SFP97064.1 (Fe-S cluster assembly protein SufD); SFP97082.1 (Iron-regulated ABC transporter membrane component SufB); SFQ16114.1 (Glyoxylase, beta-lactamase superfamily II) -> Mixed, incl. Sulfur relay system, and Rhodanese Homology Domain
SFN31092.1 (Glyoxylase, beta-lactamase superfamily II); SFN04759.1 (Cysteine desulfurase); SFN12559.1 (Rrf2 family protein); SFN18619.1 (tRNA 2-thiouridine synthesizing protein A); SFN18645.1 (Cysteine desulfurase); thiI (Thiamine biosynthesis protein ThiI); SFN60988.1 (Ribosomal protein S18 acetylase RimI); SFN88165.1 (Fe-S cluster assembly iron-binding protein IscA); SFN89670.1 (Selenocysteine lyase/Cysteine desulfurase); SFO35794.1 (Protein-tyrosine-phosphatase); SFO59943.1 (tRNA 2-thiouridine synthesizing protein A); SFO64383.1 (Glyoxylase, beta-lactamase superfamily II); SFO75252.1 (Selenocysteine lyase/Cysteine desulfurase); SFO74014.1 (Cysteine desulfurase); SFO74033.1 (Rhodanese-related sulfurtransferase); SFO74051.1 (Glyoxylase, beta-lactamase superfamily II); SFO74068.1 (Predicted arabinose efflux permease, MFS family); SFP09989.1 (Rhodanese-related sulfurtransferase); SFP24182.1 (Selenocysteine lyase/Cysteine desulfurase); SFP49353.1 (Hypothetical protein); SFP44428.1 (P-aminobenzoate N-oxygenase AurF); truA (tRNA pseudouridine38-40 synthase); SFP80323.1 (Lactoylglutathione lyase); SFP99658.1 (Hypothetical protein); SFP96738.1 (Hypothetical protein); SFP96947.1 (Metal-sulfur cluster biosynthetic enzyme); SFP96971.1 (Nitrogen fixation protein NifU); SFP96996.1 (Cysteine desulfurase / selenocysteine lyase); SFP97018.1 (Fe-S cluster assembly ATP-binding protein); SFP97064.1 (Fe-S cluster assembly protein SufD); SFP97082.1 (Iron-regulated ABC transporter membrane component SufB); SFQ16114.1 (Glyoxylase, beta-lactamase superfamily II) -> Mixed, incl. Aminotransferase class V domain, and tRNA thio-modification
SFN04759.1 (Cysteine desulfurase); SFN18619.1 (tRNA 2-thiouridine synthesizing protein A); SFN18645.1 (Cysteine desulfurase); thiI (Thiamine biosynthesis protein ThiI); SFN88165.1 (Fe-S cluster assembly iron-binding protein IscA); SFN89670.1 (Selenocysteine lyase/Cysteine desulfurase); SFO59943.1 (tRNA 2-thiouridine synthesizing protein A); SFO75252.1 (Selenocysteine lyase/Cysteine desulfurase); SFO74014.1 (Cysteine desulfurase); SFP24182.1 (Selenocysteine lyase/Cysteine desulfurase); SFP44428.1 (P-aminobenzoate N-oxygenase AurF); SFP96947.1 (Metal-sulfur cluster biosynthetic enzyme); SFP96971.1 (Nitrogen fixation protein NifU); SFP96996.1 (Cysteine desulfurase / selenocysteine lyase); SFP97018.1 (Fe-S cluster assembly ATP-binding protein); SFP97064.1 (Fe-S cluster assembly protein SufD); SFP97082.1 (Iron-regulated ABC transporter membrane component SufB) -> Aminotransferase class V domain, and tRNA thio-modification
SFN88165.1 (Fe-S cluster assembly iron-binding protein IscA); SFN89670.1 (Selenocysteine lyase/Cysteine desulfurase); SFO75252.1 (Selenocysteine lyase/Cysteine desulfurase); SFP24182.1 (Selenocysteine lyase/Cysteine desulfurase); SFP96947.1 (Metal-sulfur cluster biosynthetic enzyme); SFP96971.1 (Nitrogen fixation protein NifU); SFP96996.1 (Cysteine desulfurase / selenocysteine lyase); SFP97018.1 (Fe-S cluster assembly ATP-binding protein); SFP97064.1 (Fe-S cluster assembly protein SufD); SFP97082.1 (Iron-regulated ABC transporter membrane component SufB) -> Aminotransferase class V domain, and SUF system FeS cluster assembly, SufBD
SFP96971.1 (Nitrogen fixation protein NifU); SFP96996.1 (Cysteine desulfurase / selenocysteine lyase); SFP97018.1 (Fe-S cluster assembly ATP-binding protein); SFP97064.1 (Fe-S cluster assembly protein SufD); SFP97082.1 (Iron-regulated ABC transporter membrane component SufB) -> SUF system FeS cluster assembly, SufBD, and Cysteine desulfurase
SFN04759.1 (Cysteine desulfurase); SFN18619.1 (tRNA 2-thiouridine synthesizing protein A); SFN18645.1 (Cysteine desulfurase); SFO59943.1 (tRNA 2-thiouridine synthesizing protein A); SFO74014.1 (Cysteine desulfurase); SFP44428.1 (P-aminobenzoate N-oxygenase AurF) -> [2Fe-2S] cluster assembly, and tRNA wobble position uridine thiolation
SFN31092.1 (Glyoxylase, beta-lactamase superfamily II); SFO35794.1 (Protein-tyrosine-phosphatase); SFO64383.1 (Glyoxylase, beta-lactamase superfamily II); SFO74033.1 (Rhodanese-related sulfurtransferase); SFO74051.1 (Glyoxylase, beta-lactamase superfamily II); SFO74068.1 (Predicted arabinose efflux permease, MFS family); SFP09989.1 (Rhodanese-related sulfurtransferase); truA (tRNA pseudouridine38-40 synthase); SFP80323.1 (Lactoylglutathione lyase); SFP99658.1 (Hypothetical protein); SFQ16114.1 (Glyoxylase, beta-lactamase superfamily II) -> Mixed, incl. Rhodanese Homology Domain, and tRNA pseudouridine synthesis
SFN31092.1 (Glyoxylase, beta-lactamase superfamily II); SFO35794.1 (Protein-tyrosine-phosphatase); SFO74033.1 (Rhodanese-related sulfurtransferase); SFO74051.1 (Glyoxylase, beta-lactamase superfamily II); SFO74068.1 (Predicted arabinose efflux permease, MFS family); truA (tRNA pseudouridine38-40 synthase) -> Mixed, incl. Sulfur dioxygenase activity, and tRNA pseudouridine synthesis
SFN32007.1 (Hypothetical protein); SFN32028.1 (Hypothetical protein); SFN32050.1 (aspartyl/glutamyl-tRNA(Asn/Gln) amidotransferase subunit A); SFN32074.1 (Biotin/methionine sulfoxide reductase); SFN32096.1 (3-mercaptopyruvate sulfurtransferase SseA, contains two rhodanese doma); SFN32121.1 (Cystathione beta-lyase); SFN32147.1 (Predicted metal-dependent enzyme of the double-stranded beta helix sup) -> Mixed, incl. Domain of unknown function DUF1989, and Cysteine dioxygenase type I
thiL (Thiamine-phosphate kinase); SFN07480.1 (Hydroxymethylpyrimidine/phosphomethylpyrimidine kinase); thiG (Thiazole-phosphate synthase); SFN19971.1 (Sulfur carrier protein ThiS); SFN19992.1 (Glycine oxidase); thiE (Thiamine-phosphate pyrophosphorylase); SFN44334.1 (Secondary thiamine-phosphate synthase enzyme); thiC (Hydroxymethylpyrimidine synthase); rsgA (Ribosome biogenesis GTPase); SFO67945.1 (Adenylyltransferase and sulfurtransferase); SFP07316.1 (Thiamine-monophosphate kinase); SFP10360.1 (Thiaminase (transcriptional activator TenA)); SFQ40190.1 (Thiaminase) -> Thiamine-containing compound metabolic process, and RsgA GTPase domain
SFN07480.1 (Hydroxymethylpyrimidine/phosphomethylpyrimidine kinase); SFN19971.1 (Sulfur carrier protein ThiS); thiE (Thiamine-phosphate pyrophosphorylase); thiC (Hydroxymethylpyrimidine synthase); SFO67945.1 (Adenylyltransferase and sulfurtransferase); SFP10360.1 (Thiaminase (transcriptional activator TenA)) -> Thiamine biosynthetic process
SFP24808.1 (Uncharacterized conserved protein, DUF2249 family); SFP24841.1 (Hypothetical protein); SFP24871.1 (Nitrite reductase (NO-forming)); SFP24902.1 (Hypothetical protein); SFP68715.1 (Hypothetical protein); SFP68746.1 (NAD(P)H-dependent flavin oxidoreductase YrpB, nitropropane dioxygenase); SFP68776.1 (Radical SAM protein, BA_1875 family) -> Mixed, incl. Multicopper oxidase, and Photosystem II assembly
SFN12457.1 (Starvation-inducible DNA-binding protein); SFN14628.1 (Osmotically inducible protein OsmC); SFN24395.1 (Helix-turn-helix domain-containing protein); SFN24419.1 (Protease I); SFN52512.1 (Sugar lactone lactonase YvrE); SFN53115.1 (TIGR04222 domain-containing protein); SFN53147.1 (Peptide-methionine (R)-S-oxide reductase); SFN53208.1 (L-ascorbate metabolism protein UlaG, beta-lactamase superfamily); SFN55786.1 (Glutathione peroxidase); SFN57099.1 (Sugar lactone lactonase YvrE); SFN61284.1 (Hypothetical protein); SFN61312.1 (Peroxiredoxin Q/BCP); SFN61546.1 (Peroxiredoxin, Ohr subfamily); SFN81051.1 (Hypothetical protein); SFO10963.1 (Cytochrome c-type biogenesis protein CcsB); SFO10991.1 (Cytochrome c biogenesis protein); SFO11017.1 (Cytochrome c-type biogenesis protein); SFO11040.1 (Thiol-disulfide isomerase or thioredoxin); SFO11063.1 (Broad specificity phosphatase PhoE); SFO11180.1 (O-acetylserine/cysteine efflux transporter); SFO16551.1 (Dihydrolipoamide dehydrogenase); SFO16573.1 (Starvation-inducible DNA-binding protein); SFO22175.1 (Superoxide dismutase, Fe-Mn family); SFO09942.1 (Peroxiredoxin (alkyl hydroperoxide reductase subunit C)); SFO34646.1 (Thioredoxin reductase (NADPH)); SFO34667.1 (Thioredoxin); SFO36760.1 (Cytochrome c biogenesis protein CcdA); SFO36784.1 (Thiol-disulfide isomerase or thioredoxin); SFO49082.1 (Multimeric flavodoxin WrbA); SFO49157.1 (Hypothetical protein); SFO67614.1 (Mycoredoxin); SFO77711.1 (Major Facilitator Superfamily protein); SFO92454.1 (Hypothetical protein); katG (Catalase-peroxidase); SFP07860.1 (DNA-binding transcriptional regulator, MarR family); msrB (Peptide-methionine (R)-S-oxide reductase); msrA (Peptide-methionine (S)-S-oxide reductase); SFP45918.1 (Thioredoxin reductase); SFP42018.1 (Hypothetical protein); SFP42057.1 (ABC transporter); SFP42091.1 (Putative thioredoxin); SFP42125.1 (Cytidylate kinase-like family protein); SFP43116.1 (Peroxiredoxin Q/BCP); SFP43145.1 (Protein of unknown function); SFP69347.1 (Thioredoxin reductase); katG-2 (Catalase-peroxidase); selD-2 (Selenophosphate synthase); SFQ22182.1 (Hypothetical protein); SFQ39229.1 (Thioredoxin); SFQ44161.1 (Thioredoxin reductase (NADPH)); SFQ44180.1 (Thioredoxin) -> Mixed, incl. Response to oxidative stress, and Thioredoxin domain
SFN12457.1 (Starvation-inducible DNA-binding protein); SFN14628.1 (Osmotically inducible protein OsmC); SFN24395.1 (Helix-turn-helix domain-containing protein); SFN24419.1 (Protease I); SFN52512.1 (Sugar lactone lactonase YvrE); SFN55786.1 (Glutathione peroxidase); SFN57099.1 (Sugar lactone lactonase YvrE); SFN61284.1 (Hypothetical protein); SFN61312.1 (Peroxiredoxin Q/BCP); SFN61546.1 (Peroxiredoxin, Ohr subfamily); SFO10963.1 (Cytochrome c-type biogenesis protein CcsB); SFO10991.1 (Cytochrome c biogenesis protein); SFO11017.1 (Cytochrome c-type biogenesis protein); SFO11040.1 (Thiol-disulfide isomerase or thioredoxin); SFO11063.1 (Broad specificity phosphatase PhoE); SFO11180.1 (O-acetylserine/cysteine efflux transporter); SFO16551.1 (Dihydrolipoamide dehydrogenase); SFO16573.1 (Starvation-inducible DNA-binding protein); SFO22175.1 (Superoxide dismutase, Fe-Mn family); SFO09942.1 (Peroxiredoxin (alkyl hydroperoxide reductase subunit C)); SFO34646.1 (Thioredoxin reductase (NADPH)); SFO34667.1 (Thioredoxin); SFO36760.1 (Cytochrome c biogenesis protein CcdA); SFO36784.1 (Thiol-disulfide isomerase or thioredoxin); SFO49082.1 (Multimeric flavodoxin WrbA); SFO49157.1 (Hypothetical protein); SFO67614.1 (Mycoredoxin); SFO77711.1 (Major Facilitator Superfamily protein); SFO92454.1 (Hypothetical protein); katG (Catalase-peroxidase); SFP07860.1 (DNA-binding transcriptional regulator, MarR family); msrB (Peptide-methionine (R)-S-oxide reductase); msrA (Peptide-methionine (S)-S-oxide reductase); SFP45918.1 (Thioredoxin reductase); SFP43116.1 (Peroxiredoxin Q/BCP); SFP43145.1 (Protein of unknown function); SFP69347.1 (Thioredoxin reductase); katG-2 (Catalase-peroxidase); selD-2 (Selenophosphate synthase); SFQ22182.1 (Hypothetical protein); SFQ39229.1 (Thioredoxin); SFQ44161.1 (Thioredoxin reductase (NADPH)); SFQ44180.1 (Thioredoxin) -> Mixed, incl. Response to oxidative stress, and Thioredoxin domain
SFN12457.1 (Starvation-inducible DNA-binding protein); SFN14628.1 (Osmotically inducible protein OsmC); SFN24395.1 (Helix-turn-helix domain-containing protein); SFN24419.1 (Protease I); SFN52512.1 (Sugar lactone lactonase YvrE); SFN55786.1 (Glutathione peroxidase); SFN57099.1 (Sugar lactone lactonase YvrE); SFN61546.1 (Peroxiredoxin, Ohr subfamily); SFO10963.1 (Cytochrome c-type biogenesis protein CcsB); SFO10991.1 (Cytochrome c biogenesis protein); SFO11017.1 (Cytochrome c-type biogenesis protein); SFO11040.1 (Thiol-disulfide isomerase or thioredoxin); SFO11063.1 (Broad specificity phosphatase PhoE); SFO11180.1 (O-acetylserine/cysteine efflux transporter); SFO16551.1 (Dihydrolipoamide dehydrogenase); SFO16573.1 (Starvation-inducible DNA-binding protein); SFO22175.1 (Superoxide dismutase, Fe-Mn family); SFO34646.1 (Thioredoxin reductase (NADPH)); SFO34667.1 (Thioredoxin); SFO36760.1 (Cytochrome c biogenesis protein CcdA); SFO36784.1 (Thiol-disulfide isomerase or thioredoxin); SFO49082.1 (Multimeric flavodoxin WrbA); SFO49157.1 (Hypothetical protein); SFO67614.1 (Mycoredoxin); SFO77711.1 (Major Facilitator Superfamily protein); SFO92454.1 (Hypothetical protein); katG (Catalase-peroxidase); SFP07860.1 (DNA-binding transcriptional regulator, MarR family); msrB (Peptide-methionine (R)-S-oxide reductase); msrA (Peptide-methionine (S)-S-oxide reductase); SFP45918.1 (Thioredoxin reductase); SFP69347.1 (Thioredoxin reductase); katG-2 (Catalase-peroxidase); selD-2 (Selenophosphate synthase); SFQ22182.1 (Hypothetical protein); SFQ39229.1 (Thioredoxin); SFQ44161.1 (Thioredoxin reductase (NADPH)); SFQ44180.1 (Thioredoxin) -> Mixed, incl. Response to oxidative stress, and Selenocompound metabolism
SFO10963.1 (Cytochrome c-type biogenesis protein CcsB); SFO10991.1 (Cytochrome c biogenesis protein); SFO11017.1 (Cytochrome c-type biogenesis protein); SFO11040.1 (Thiol-disulfide isomerase or thioredoxin); SFO11063.1 (Broad specificity phosphatase PhoE); SFO11180.1 (O-acetylserine/cysteine efflux transporter); SFO16551.1 (Dihydrolipoamide dehydrogenase); SFO34646.1 (Thioredoxin reductase (NADPH)); SFO34667.1 (Thioredoxin); SFO36760.1 (Cytochrome c biogenesis protein CcdA); SFO36784.1 (Thiol-disulfide isomerase or thioredoxin); SFO67614.1 (Mycoredoxin); SFO77711.1 (Major Facilitator Superfamily protein); SFO92454.1 (Hypothetical protein); msrB (Peptide-methionine (R)-S-oxide reductase); msrA (Peptide-methionine (S)-S-oxide reductase); SFP45918.1 (Thioredoxin reductase); SFP69347.1 (Thioredoxin reductase); selD-2 (Selenophosphate synthase); SFQ22182.1 (Hypothetical protein); SFQ39229.1 (Thioredoxin); SFQ44161.1 (Thioredoxin reductase (NADPH)); SFQ44180.1 (Thioredoxin) -> Selenocompound metabolism, and Cytochrome complex assembly
